Glycerolipid metabolism in Corynebacterium ciconiae DSM 44920
Subsystem of EMBL GEMs Corynebacterium ciconiae DSM 44920, a genome-scale metabolic model of Corynebacterium ciconiae DSM 44920. It holds 3 reactions and 3 genes.
The model file names no subsystems; reactions are grouped by the subsystem or pathway that their identifiers have in BiGG, VMH, KEGG or MetaCyc, so a group may be only a fragment of its pathway.

reaction | equation | compartment | EC | gene rule | PMID
ALCD19y: Alcohol dehydrogenase  glycerol  NADP | D-Glyceraldehyde + H+ + NADPH -> Glycerol + NADP+ | cytosol | 1.1.1.72 | WP_018019715.1 | -
DHAK: Dihydroxyacetone kinase | ATP + Dihydroxyacetone -> ADP + Dihydroxyacetone phosphate + H+ | cytosol | 2.7.1.29 | WP_018018781.1 | -
GLYALDDr: D-Glyceraldehyde dehydrogenase | D-Glyceraldehyde + H2O + NAD+ -> (R)-Glycerate + 2 H+ + NADH | cytosol | 1.2.1.3 | WP_018019453.1 | -